Organism: Cenchrus purpureus
Source: MapMan bin assignment (PLAZA 5.0)

Kinase component beta-AURORA (2):
GWHGAORA006321, GWHGAORA049571

Component INCENP/WYRD (4):
GWHGAORA007795, GWHGAORA011855, GWHGAORA036772, GWHGAORA047969

Component BORR (2):
GWHGAORA025616, GWHGAORA061115

MapMan bin: Cell cycle organisation > mitosis and meiosis > chromosome segregation > centromere assembly and maintenance > chromosome passenger complex (CPC)
Identifier: 13.3.2.2.1
Parent bin: Cell cycle organisation > mitosis and meiosis > chromosome segregation > centromere assembly and maintenance
Child terms with annotated genes: Cell cycle organisation > mitosis and meiosis > chromosome segregation > centromere assembly and maintenance > chromosome passenger complex (CPC) > kinase component beta-AURORA (2); Cell cycle organisation > mitosis and meiosis > chromosome segregation > centromere assembly and maintenance > chromosome passenger complex (CPC) > component INCENP/WYRD (4); Cell cycle organisation > mitosis and meiosis > chromosome segregation > centromere assembly and maintenance > chromosome passenger complex (CPC) > component BORR (2)
